Histidine metabolism in Leifsonia rubra CMS 76R
Subsystem of EMBL GEMs Leifsonia rubra CMS 76R, a genome-scale metabolic model of Leifsonia rubra CMS 76R. It holds 16 reactions and 18 genes.
The model file names no subsystems; reactions are grouped by the subsystem or pathway that their identifiers have in BiGG, VMH, KEGG or MetaCyc, so a group may be only a fragment of its pathway.

1. Allantoate amidinohydrolase  reversible, EC 3.5.3.4
   Allantoate + H2O <=> (-)-Ureidoglycolate + Urea  (cytosol)
   Genes: WP_035896866.1

2. Phosphoribosylpyrophosphate synthetase, EC 2.7.6.1
   ATP + Alpha-D-Ribose 5-phosphate <=> AMP + H+ + 5-Phospho-alpha-D-ribose 1-diphosphate  (cytosol)
   Genes: WP_021810491.1

3. ATP phosphoribosyltransferase, EC 2.4.2.17
   ATP + 5-Phospho-alpha-D-ribose 1-diphosphate => Diphosphate + 1-(5-Phosphoribosyl)-ATP  (cytosol)
   Genes: WP_035898708.1

4. Phosphoribosyl-ATP pyrophosphatase, EC 3.6.1.31
   H2O + 1-(5-Phosphoribosyl)-ATP => H+ + Diphosphate + 1-(5-Phosphoribosyl)-AMP  (cytosol)
   Genes: WP_021810786.1 or WP_021810789.1

5. Phosphoribosyl-AMP cyclohydrolase, EC 3.5.4.19
   H2O + 1-(5-Phosphoribosyl)-AMP => 1-(5-Phosphoribosyl)-5-[(5-phosphoribosylamino)methylideneamino]imidazole-4-carboxamide  (cytosol)
   Genes: WP_021810789.1

6. 1-(5-phosphoribosyl)-5-[(5-phosphoribosylamino)methylideneamino)imidazole-4-carboxamide isomerase, EC 5.3.1.16
   1-(5-Phosphoribosyl)-5-[(5-phosphoribosylamino)methylideneamino]imidazole-4-carboxamide <=> 5-[(5-phospho-1-deoxyribulos-1-ylamino)methylideneamino]-1-(5-phosphoribosyl)imidazole-4-carboxamide  (cytosol)
   Genes: WP_021808562.1

7. Imidazole-glycerol-3-phosphate synthase, EC 4.1.3.-
   L-Glutamine + 5-[(5-phospho-1-deoxyribulos-1-ylamino)methylideneamino]-1-(5-phosphoribosyl)imidazole-4-carboxamide => 5-Amino-1-(5-Phospho-D-ribosyl)imidazole-4-carboxamide + D-erythro-1-(Imidazol-4-yl)glycerol 3-phosphate + L-Glutamate + H+  (cytosol)
   Genes: WP_021810788.1

8. Imidazoleglycerol-phosphate dehydratase, EC 4.2.1.19
   D-erythro-1-(Imidazol-4-yl)glycerol 3-phosphate => H2O + 3-(Imidazol-4-yl)-2-oxopropyl phosphate  (cytosol)
   Genes: WP_021808560.1

9. Histidinol-phosphate transaminase, EC 2.6.1.9
   L-Glutamate + 3-(Imidazol-4-yl)-2-oxopropyl phosphate => 2-Oxoglutarate + L-Histidinol phosphate  (cytosol)
   Genes: WP_021808559.1 or WP_021810733.1

10. Histidinol-phosphatase, EC 3.1.3.15
   H2O + L-Histidinol phosphate => L-Histidinol + Phosphate  (cytosol)
   Genes: WP_021809888.1

11. Histidinol dehydrogenase, EC 1.1.1.23
   H2O + L-Histidinol + 2 NAD+ => 3 H+ + L-Histidine + 2 NADH  (cytosol)
   Genes: WP_084528265.1

12. Histidase r, EC 4.3.1.3
   L-Histidine => Ammonium + Urocanate  (cytosol)
   Genes: WP_021809334.1 or WP_051377075.1

13. Urocanase, EC 4.2.1.49
   H2O + Urocanate => 4-Imidazolone-5-propanoate  (cytosol)
   Genes: WP_021809335.1 or WP_084528096.1

14. Imidazolonepropionase, EC 3.5.2.7
   H2O + 4-Imidazolone-5-propanoate => H+ + N-Formimidoyl-L-glutamate  (cytosol)
   Genes: WP_021809337.1

15. FORGLUIH, EC 3.5.3.13
   2 H+ + H2O + N-Formimidoyl-L-glutamate => Ammonia + N-Formyl-L-glutamate  (cytosol)
   Genes: WP_021808591.1

16. N-Formyl-L-glutamate amidohydrolase, EC 3.5.1.68
   H2O + N-Formyl-L-glutamate => Formate + L-Glutamate + 2 H+  (cytosol)